Organism: Tepidibacillus fermentans. Proteins placed by automatic annotation (unreviewed entries).

Sub-pathway: 2-amino-4-hydroxy-6-hydroxymethyl-7,8-dihydropteridine diphosphate from 7,8-dihydroneopterin triphosphate
Step 3 of 4: dihydroneopterin aldolase (EC 4.1.2.25). Genes: EDD72_1188 (A0A4R3KAV5)
  7,8-dihydroneopterin = 6-hydroxymethyl-7,8-dihydropterin + glycolaldehyde [RHEA:10540]
Step 4 of 4: 2-amino-4-hydroxy-6-hydroxymethyldihydropteridine diphosphokinase (EC 2.7.6.3). Genes: EDD72_1187 (A0A4R3KAU1)
  6-hydroxymethyl-7,8-dihydropterin + ATP = (7,8-dihydropterin-6-yl)methyl diphosphate + AMP + H(+) [RHEA:11412]

Sub-pathway: 7,8-dihydrofolate from 2-amino-4-hydroxy-6-hydroxymethyl-7,8-dihydropteridine diphosphate and 4-aminobenzoate
Step 1 of 2: dihydropteroate synthase (EC 2.5.1.15). Genes: EDD72_1189 (A0A4R3KB35)
  (7,8-dihydropterin-6-yl)methyl diphosphate + 4-aminobenzoate = 7,8-dihydropteroate + diphosphate [RHEA:19949]

Pathway: tetrahydrofolate biosynthesis (cofactor biosynthesis) in Tepidibacillus fermentans.
